Polypeptide chain elongation in Convivina intestini

Class: Protein biosynthesis. Proteins placed by automatic annotation (unreviewed entries).

Other members. Genes: efp (C7384_102157, A0A2U1DCE7)
